Protein glycosylation in Haemonchus placei

Class: Protein modification. Proteins placed by automatic annotation (unreviewed entries).

Member: alpha-1,3-mannosyl-glycoprotein 2-beta-N-acetylglucosaminyltransferase (EC 2.4.1.101). Genes: HPLM_LOCUS9559 (A0A0N4WFQ0)
  N(4)-(alpha-D-Man-(1->3)-[alpha-D-Man-(1->3)-[alpha-D-Man-(1->6)]-alpha-D-Man-(1->6)]-beta-D-Man-(1->4)-beta-D-GlcNAc-(1->4)-beta-D-GlcNAc)-L-asparaginyl-[protein] (N-glucan mannose isomer 5A1,2) + UDP-N-acetyl-alpha-D-glucosamine = N(4)-{beta-D-GlcNAc-(1->2)-alpha-D-Man-(1->3)-[alpha-D-Man-(1->3)-[alpha-D-Man-(1->6)]-alpha-D-Man-(1->6)]-beta-D-Man-(1->4)-beta-D-GlcNAc-(1->4)-beta-D-GlcNAc}-L-asparaginyl-[protein] + UDP + H(+) [RHEA:11456]
Member: alpha-1,6-mannosyl-glycoprotein 2-beta-N-acetylglucosaminyltransferase (EC 2.4.1.143). Genes: HPLM_LOCUS18098 (A0A0N4X1B9)
  an N(4)-{beta-D-GlcNAc-(1->2)-alpha-D-Man-(1->3)-[alpha-D-Man-(1->6)]-beta-D-Man-(1->4)-beta-D-GlcNAc-(1->4)-beta-D-GlcNAc}-L-asparaginyl-[protein] + UDP-N-acetyl-alpha-D-glucosamine = N(4)-{beta-D-GlcNAc-(1->2)-alpha-D-Man-(1->3)-[beta-D-GlcNAc-(1->2)-alpha-D-Man-(1->6)]-beta-D-Man-(1->4)-beta-D-GlcNAc-(1->4)-beta-D-GlcNAc}-L-asparaginyl-[protein] + UDP + H(+) [RHEA:12941]
Member: UDP-N-acetylglucosamine--dolichyl-phosphate N-acetylglucosaminephosphotransferase (EC 2.7.8.15). Genes: HPLM_LOCUS8338 (A0A158QMF9)
  a di-trans,poly-cis-dolichyl phosphate + UDP-N-acetyl-alpha-D-glucosamine = an N-acetyl-alpha-D-glucosaminyl-diphospho-di-trans,poly-cis-dolichol + UMP [RHEA:13289]
Member: alpha-1,6-mannosyl-glycoprotein 6-beta-N-acetylglucosaminyltransferase (EC 2.4.1.155). Genes: HPLM_LOCUS17978 (A0A0N4X115)
  N(4)-{beta-D-GlcNAc-(1->2)-[beta-D-GlcNAc-(1->4)]-alpha-D-Man-(1->3)-[beta-D-GlcNAc-(1->2)-alpha-D-Man-(1->6)]-beta-D-Man-(1->4)-beta-D-GlcNAc-(1->4)-beta-D-GlcNAc}-L-asparaginyl-[protein] + UDP-N-acetyl-alpha-D-glucosamine = N(4)-{beta-D-GlcNAc-(1->2)-[beta-D-GlcNAc-(1->4)]-alpha-D-Man-(1->3)-[beta-D-GlcNAc-(1->2)-[beta-D-GlcNAc-(1->6)]-alpha-D-Man-(1->6)]-beta-D-Man-(1->4)-beta-D-GlcNAc-(1->4)-beta-D-GlcNAc}-L-asparaginyl-[protein] + UDP + H(+) [RHEA:16921]
Member: dolichyl-phosphate-mannose--protein mannosyltransferase (EC 2.4.1.109). Genes: HPLM_LOCUS19112 (A0A3P7XLS7)
  a di-trans,poly-cis-dolichyl beta-D-mannosyl phosphate + L-seryl-[protein] = 3-O-(alpha-D-mannosyl)-L-seryl-[protein] + a di-trans,poly-cis-dolichyl phosphate + H(+) [RHEA:17377]
  a di-trans,poly-cis-dolichyl beta-D-mannosyl phosphate + L-threonyl-[protein] = 3-O-(alpha-D-mannosyl)-L-threonyl-[protein] + a di-trans,poly-cis-dolichyl phosphate + H(+) [RHEA:53396]
Member: dolichyl-phosphate beta-D-mannosyltransferase (EC 2.4.1.83). Genes: HPLM_LOCUS4763 (A0A0N4W4F7)
  a di-trans,poly-cis-dolichyl phosphate + GDP-alpha-D-mannose = a di-trans,poly-cis-dolichyl beta-D-mannosyl phosphate + GDP [RHEA:21184]
Member: dolichyl-diphosphooligosaccharide--protein glycotransferase (EC 2.4.99.18). Genes: HPLM_LOCUS13861 (A0A0N4WQY6)
  a di-trans,poly-cis-dolichyl diphosphooligosaccharide + L-asparaginyl-[protein] = N(4)-(oligosaccharide-(1->4)-N-acetyl-beta-D-glucosaminyl-(1->4)-N-acetyl-beta-D-glucosaminyl)-L-asparaginyl-[protein] + a di-trans,poly-cis-dolichyl diphosphate + H(+) [RHEA:22980]
Member: galactosylgalactosylxylosylprotein 3-beta-glucuronosyltransferase (EC 2.4.1.135). Genes: HPLM_LOCUS4977 (A0A0N4W4Y6), HPLM_LOCUS9448 (A0A0N4WFG4), HPLM_LOCUS11517 (A0A0N4WKC5), HPLM_LOCUS17551 (A0A3P7YLW7), HPLM_LOCUS14797 (A0A3P7ZYW8)
  3-O-(beta-D-galactosyl-(1->3)-beta-D-galactosyl-(1->4)-beta-D-xylosyl)-L-seryl-[protein] + UDP-alpha-D-glucuronate = 3-O-(beta-D-GlcA-(1->3)-beta-D-Gal-(1->3)-beta-D-Gal-(1->4)-beta-D-Xyl)-L-seryl-[protein] + UDP + H(+) [RHEA:24168]
Member: GDP-Man:Man2GlcNAc2-PP-dolichol alpha-1,6-mannosyltransferase (EC 2.4.1.257); GDP-Man:Man1GlcNAc2-PP-dolichol alpha-1,3-mannosyltransferase (EC 2.4.1.132). Genes: HPLM_LOCUS3042 (A0A0N4W0G5), HPLM_LOCUS6515 (A0A3P7VB66)
  an alpha-D-Man-(1->3)-beta-D-Man-(1->4)-beta-D-GlcNAc-(1->4)-alpha-D-GlcNAc-diphospho-di-trans,poly-cis-dolichol + GDP-alpha-D-mannose = an alpha-D-Man-(1->3)-[alpha-D-Man-(1->6)]-beta-D-Man-(1->4)-beta-D-GlcNAc-(1->4)-alpha-D-GlcNAc-diphospho-di-trans,poly-cis-dolichol + GDP + H(+) [RHEA:29519]
  a beta-D-Man-(1->4)-beta-D-GlcNAc-(1->4)-alpha-D-GlcNAc-diphospho-di-trans,poly-cis-dolichol + GDP-alpha-D-mannose = an alpha-D-Man-(1->3)-beta-D-Man-(1->4)-beta-D-GlcNAc-(1->4)-alpha-D-GlcNAc-diphospho-di-trans,poly-cis-dolichol + GDP + H(+) [RHEA:29515]
Member: GDP-Man:Man3GlcNAc2-PP-dolichol alpha-1,2-mannosyltransferase (EC 2.4.1.131). Genes: HPLM_LOCUS13797 (A0A158QQ17)
  an alpha-D-Man-(1->3)-[alpha-D-Man-(1->6)]-beta-D-Man-(1->4)-beta-D-GlcNAc-(1->4)-alpha-D-GlcNAc-diphospho-di-trans,poly-cis-dolichol + 2 GDP-alpha-D-mannose = an alpha-D-Man-(1->2)-alpha-D-Man-(1->2)-alpha-D-Man-(1->3)-[alpha-D-Man-(1->6)]-beta-D-Man-(1->4)-beta-D-GlcNAc-(1->4)-alpha-D-GlcNAc-diphospho-di-trans,poly-cis-dolichol + 2 GDP + 2 H(+) [RHEA:29523]
Member: dolichyl-P-Man:Man7GlcNAc2-PP-dolichol alpha-1,6-mannosyltransferase (EC 2.4.1.260). Genes: HPLM_LOCUS17760 (A0A0N4X0I4), HPLM_LOCUS20696 (A0A0N4X8L2)
  an alpha-D-Man-(1->2)-alpha-D-Man-(1->2)-alpha-D-Man-(1->3)-[alpha-D-Man-(1->2)-alpha-D-Man-(1->3)-alpha-D-Man-(1->6)]-beta-D-Man-(1->4)-beta-D-GlcNAc-(1->4)-alpha-D-GlcNAc-diphospho-di-trans,poly-cis-dolichol + a di-trans,poly-cis-dolichyl beta-D-mannosyl phosphate = an alpha-D-Man-(1->2)-alpha-D-Man-(1->2)-alpha-D-Man-(1->3)-[alpha-D-Man-(1->2)-alpha-D-Man-(1->3)-[alpha-D-Man-(1->6)]-alpha-D-Man-(1->6)]-beta-D-Man-(1->4)-beta-D-GlcNAc-(1->4)-alpha-D-GlcNAc-diphospho-di-trans,poly-cis-dolichol + a di-trans,poly-cis-dolichyl phosphate + H(+) [RHEA:29535]
Member: ditrans,polycis-polyprenyl diphosphate synthase [(2E,6E)-farnesyl diphosphate specific] (EC 2.5.1.87). Genes: HPLM_LOCUS12198 (A0A0N4WM00), HPLM_LOCUS21119 (A0A0N4X9T5)
  n isopentenyl diphosphate + (2E,6E)-farnesyl diphosphate = a di-trans,poly-cis-polyprenyl diphosphate + n diphosphate [RHEA:53008]
Member: peptide-O-fucosyltransferase (EC 2.4.1.221). Genes: HPLM_LOCUS15565 (A0A0N4WV58)
  L-seryl-[protein] + GDP-beta-L-fucose = 3-O-(alpha-L-fucosyl)-L-seryl-[protein] + GDP + H(+) [RHEA:63644]
  L-threonyl-[protein] + GDP-beta-L-fucose = 3-O-(alpha-L-fucosyl)-L-threonyl-[protein] + GDP + H(+) [RHEA:70491]
Member: polyprenal reductase (EC 1.3.1.94). Genes: HPLM_LOCUS7971 (A0A158QM92)
  a di-trans,poly-cis-dolichal + NADP(+) = a di-trans,poly-cis-polyprenal + NADPH + H(+) [RHEA:80727]
Other members. Genes: HPLM_LOCUS550 (A0A0N4VTD2), HPLM_LOCUS1847 (A0A0N4VX29), HPLM_LOCUS3476 (A0A0N4W1G8), HPLM_LOCUS4675 (A0A0N4W484), HPLM_LOCUS4676 (A0A0N4W485), HPLM_LOCUS5035 (A0A0N4W534), HPLM_LOCUS5738 (A0A0N4W6P6), HPLM_LOCUS6859 (A0A0N4W9B2), HPLM_LOCUS8945 (A0A0N4WE98), HPLM_LOCUS9919 (A0A0N4WGJ0), HPLM_LOCUS11126 (A0A0N4WJE6), HPLM_LOCUS11290 (A0A0N4WJT4), HPLM_LOCUS12884 (A0A0N4WNM1), HPLM_LOCUS13263 (A0A0N4WPH1), HPLM_LOCUS14213 (A0A0N4WRU0), HPLM_LOCUS14610 (A0A0N4WST7), HPLM_LOCUS14815 (A0A0N4WTB5), HPLM_LOCUS15155 (A0A0N4WU55), HPLM_LOCUS16432 (A0A0N4WXA6), HPLM_LOCUS16860 (A0A0N4WYC2), HPLM_LOCUS19285 (A0A0N4X4K1), HPLM_LOCUS19326 (A0A0N4X4P4), HPLM_LOCUS20247 (A0A0N4X7B3), HPLM_LOCUS20469 (A0A0N4X7Y5), HPLM_LOCUS21675 (A0A0N4XBE1), HPLM_LOCUS21676 (A0A0N4XBE2), HPLM_LOCUS21817 (A0A0N4XBT3), HPLM_LOCUS5758 (A0A158QL47), HPLM_LOCUS13078 (A0A158QPQ6), HPLM_LOCUS17766 (A0A158QRM7), HPLM_LOCUS17891 (A0A158QRQ1), HPLM_LOCUS4229 (A0A3P7TSL6), HPLM_LOCUS10452 (A0A3P7UY99), HPLM_LOCUS10694 (A0A3P7V0V3), HPLM_LOCUS7753 (A0A3P7VDW3), HPLM_LOCUS517 (A0A3P7VJA9), HPLM_LOCUS4062 (A0A3P7WX74), HPLM_LOCUS7805 (A0A3P7Y6V4), HPLM_LOCUS21032 (A0A3P7YHI1)
